A KEGG organism pathway
Organism: Odobenus rosmarus divergens (Pacific walrus) (Eukaryotes > Animals > Mammals > Carnivora)
Genes are placed on KEGG's reference pathway by orthology. The organism may not use every step.

[Interactions and regulation (reference wiring, genes placed by orthology)]
- Calcitriol binds VDR.
- VDR induces expression of SLC34A3/SLC34A2/SLC34A1, TRPV6, S100G, ATP2B2 group (ATP2B2, ATP2B3, ATP2B1, ATP2B4) and SLC8A2/SLC8A1/SLC8A3.
- Calcium cation binds S100G.
- S100G dissociates from Calcium cation.
- Copper binds 101374278 [MT1_2].
- 101374278 [MT1_2] binds Zinc cation.
- SLC40A1/101371963 [SLC40A1] binds HEPH/HEPHL1.
- Fe3+ binds 101380043 [TF]/101380342 [TF].
- Copper binds ATOX1.

[Genes]
- HMOX1 (101364369): heme oxygenase 1 [K00510; EC 1.14.14.18]
- FTH1 (101363158): ferritin heavy chain [K00522; EC 1.16.3.1]
- 101370359: ferritin heavy chain-like [K00522; EC 1.16.3.1]
- 101382462: ferritin heavy chain-like [K00522; EC 1.16.3.1]
- FXYD2 (101382690): sodium/potassium-transporting ATPase subunit gamma isoform X2 [K01538]
- ATP1A1 (101366083): sodium/potassium-transporting ATPase subunit alpha-1 isoform X1 [K01539; EC 7.2.2.13]
- ATP1A3 (101376936): sodium/potassium-transporting ATPase subunit alpha-3 isoform X1 [K01539; EC 7.2.2.13]
- ATP1A2 (101379349): sodium/potassium-transporting ATPase subunit alpha-2 [K01539; EC 7.2.2.13]
- ATP1A4 (101379646): sodium/potassium-transporting ATPase subunit alpha-4 [K01539; EC 7.2.2.13]
- ATP1B2 (101362729): sodium/potassium-transporting ATPase subunit beta-2 [K01540]
- ATP1B3 (101368218): sodium/potassium-transporting ATPase subunit beta-3 isoform X1 [K01540]
- ATP1B4 (101376641): protein ATP1B4 isoform X2 [K01540]
- ATP1B1 (101377129): sodium/potassium-transporting ATPase subunit beta-1 [K01540]
- TRPV6 (101381035): transient receptor potential cation channel subfamily V member 6 [K04975]
- TRPM7 (101381534): transient receptor potential cation channel subfamily M member 7 [K04982; EC 2.7.11.1]
- CLCN2 (101373368): chloride channel protein 2 isoform X2 [K05011]
- SLC6A19 (101386033): sodium-dependent neutral amino acid transporter B(0)AT1 [K05334]
- SLC8A2 (101364689): sodium/calcium exchanger 2 isoform X1 [K05849]
- SLC8A1 (101367838): sodium/calcium exchanger 1 isoform X2 [K05849]
- SLC8A3 (101373996): sodium/calcium exchanger 3 isoform X1 [K05849]
- ATP2B2 (101368088): plasma membrane calcium-transporting ATPase 2 isoform X1 [K05850; EC 7.2.2.10]
- ATP2B3 (101374723): plasma membrane calcium-transporting ATPase 3 isoform X2 [K05850; EC 7.2.2.10]
- ATP2B1 (101376015): plasma membrane calcium-transporting ATPase 1 isoform X2 [K05850; EC 7.2.2.10]
- ATP2B4 (101377158): plasma membrane calcium-transporting ATPase 4 isoform X1 [K05850; EC 7.2.2.10]
- ATOX1 (101384239): copper chaperone [K07213]
- 101363049: cytochrome b reductase 1 [K08370; EC 7.2.1.3]
- VDR (101371063): vitamin D3 receptor [K08539]
- SLC9A3 (101383717): solute carrier family 9 (sodium/hydrogen exchanger), member 3 [K12040]
- FTL (101371065): ferritin light chain [K13625]
- SLC26A3 (101383720): solute carrier family 26 (chloride anion exchanger), member 3 [K14078]
- 101363218: LOW QUALITY PROTEIN: sodium\/glucose cotransporter 1-like [K14158]
- SLC5A1 (101385786): sodium\/glucose cotransporter 1 isoform X1 [K14158]
- SLC46A1 (101384984): MFS transporter, PCFT/HCP family, solute carrier family 46 (folate transporter), member 1 [K14613]
- SLC34A3 (101372370): sodium-dependent phosphate transport protein 2C [K14683]
- SLC34A2 (101372685): sodium-dependent phosphate transport protein 2B [K14683]
- SLC34A1 (101378460): sodium-dependent phosphate transport protein 2A [K14683]
- 101371963: solute carrier family 40 (iron-regulated transporter), member 1 [K14685]
- SLC40A1 (101373392): solute carrier family 40 (iron-regulated transporter), member 1 [K14685]
- SLC31A1 (101365993): solute carrier family 31 (copper transporter), member 1 [K14686]
- SLC30A1 (101374100): solute carrier family 30 (zinc transporter), member 1 [K14688]
- SLC26A6 (101374300): solute carrier family 26 (sulfate anion transporter), member 6 [K14704]
- SLC26A9 (101364046): solute carrier family 26 (sulfate anion transporter), member 9 [K14706]
- SLC39A4 (101368427): solute carrier family 39 (zinc transporter), member 4 [K14710]
- S100G (101374552): protein S100-G [K14734]
- HEPH (101367559): hephaestin isoform X1 [K14735; EC 1.16.3.1]
- HEPHL1 (101368855): hephaestin-like protein 1 isoform X1 [K14735; EC 1.16.3.1]
- 101380043: inhibitor of carbonic anhydrase-like [K14736]
- 101380342: serotransferrin isoform X1 [K14736]
- STEAP1 (101385955): metalloreductase STEAP1 [K14737; EC 1.16.1.-]
- STEAP2 (101385650): metalloreductase STEAP2 [K14738; EC 1.16.1.-]
- 101374278: metallothionein-2 [K14739]
- ATP7B (101376138): copper-transporting ATPase 2 isoform X2 [K17686; EC 7.2.2.8]
- ATP7A (101377630): copper-transporting ATPase 1 isoform X1 [K17686; EC 7.2.2.8]
- SLC11A2 (101381263): natural resistance-associated macrophage protein 2 isoform X1 [K21398]
- HMOX2 (101367073): heme oxygenase 2 [K21418; EC 1.14.14.18]

This pathway is Mineral absorption - Odobenus rosmarus divergens (Pacific walrus).
KEGG pathway oro04978
Class: Organismal Systems > Digestive system
